7-cyano-7-deazaguanine biosynthesis in Marinobacter nauticus VT8

Class: Purine metabolism. Proteins placed by automatic annotation (unreviewed entries).

Member: 6-carboxytetrahydropterin synthase (EC 4.1.2.50). Genes: Maqu_1677 (A1U192), Maqu_1890 (A1U1V2)
  7,8-dihydroneopterin 3'-triphosphate + H2O = 6-carboxy-5,6,7,8-tetrahydropterin + triphosphate + acetaldehyde + 2 H(+) [RHEA:27966]
Member: 7-carboxy-7-deazaguanine synthase (EC 4.3.99.3). Genes: queE (Maqu_0107, A1TWU5)
  6-carboxy-5,6,7,8-tetrahydropterin + H(+) = 7-carboxy-7-carbaguanine + NH4(+) [RHEA:27974]
